Fructose and mannose metabolism in Leptotrichia sp. oral taxon 212
Subsystem of KBase model GCF_001274535.1, a genome-scale metabolic model of Leptotrichia sp. oral taxon 212. It holds 5 reactions and 6 genes.
The model file names no subsystems; reactions are grouped by the subsystem or pathway that their identifiers have in BiGG, VMH, KEGG or MetaCyc, so a group may be only a fragment of its pathway.

1. ATP:D-fructose-1-phosphate 6-phosphotransferase (rxn01492_c0), EC 2.7.1.56
   ATP + D-fructose-1-phosphate <=> ADP + H+ + D-fructose-1,6-bisphosphate  (cytosol)
   Genes: AMK43_RS07000

2. D-Fructose 1-phosphate D-glyceraldehyde-3-phosphate-lyase (rxn01870_c0), EC 4.1.2.13
   D-fructose-1-phosphate <=> Glycerone-phosphate + D-Glyceraldehyde  (cytosol)
   Genes: AMK43_RS06790

3. D-Mannose 6-phosphate 1,6-phosphomutase (rxn01329_c0), EC 5.4.2.8
   D-mannose-6-phosphate <=> D-Mannose1-phosphate  (cytosol)
   Genes: AMK43_RS02110

4. GDP:D-mannose-1-phosphate guanylyltransferase (rxn00640_c0), EC 2.7.7.22
   GDP + D-Mannose1-phosphate <=> Phosphate + GDP-mannose  (cytosol)
   Genes: AMK43_RS11185 and AMK43_RS04830

5. GDP-mannose 4,6-hydro-lyase (GDP-4-dehydro-6-deoxy-D-mannose-forming) (rxn00642_c0), EC 4.2.1.47
   GDP-mannose => H2O + GDP-4-dehydro-D-rhamnose  (cytosol)
   Genes: AMK43_RS11175

Genes: AMK43_RS11175, AMK43_RS07000, AMK43_RS06790, AMK43_RS11185, AMK43_RS04830, AMK43_RS02110